Cellular respiration > tricarboxylic acid cycle > citrate synthase
Saccharum spontaneum, MapMan bin assignment (PLAZA 5.0)

Identifier: 2.3.1
Parent bin: Cellular respiration > tricarboxylic acid cycle

Genes assigned to this bin (2):
- Sspon.04G0015990-1A
- Sspon.04G0015990-2B
